Solute transport > channels > VIC superfamily > voltage-gated potassium cation channel (AKT/SKOR/GORK)
Zea mays, MapMan bin assignment (MapMan store resource 537)

Identifier: 24.3.2.2
Parent bin: Solute transport > channels > VIC superfamily

Genes assigned to this bin (15):
- Zm00001d011729
- LOC103651425 (potassium channel AKT1)
- LOC103633710 (potassium channel AKT3)
- LOC100281406 (potassium channel AKT2/3)
- LOC542145 (potassium channel 3)
- LOC606477 (outward rectifying potassium channel 1)
- LOC542053 (potassium channel 4)
- LOC103636233 (potassium channel KAT4)
- LOC103636639 (potassium channel KAT3)
- LOC542002 (potassium channel protein ZMK2)
- LOC100279230 (Potassium channel SKOR)
- LOC103637774 (potassium channel KOR1)
- LOC100384207 (uncharacterized LOC100384207)
- LOC103626996 (potassium channel KAT1)
- LOC542452 (potassium channel 5)
